DTTP biosynthesis in Luteimonas marina

Class: Pyrimidine metabolism. Proteins placed by automatic annotation (unreviewed entries).

Member: thymidylate synthase (EC 2.1.1.45). Genes: thyA (FQY83_07790, A0A5C5U753)
  dUMP + (6R)-5,10-methylene-5,6,7,8-tetrahydrofolate = 7,8-dihydrofolate + dTMP [RHEA:12104]
